MKNK2: predicted functional interactions
Reactome functional interaction network. Organism: Homo sapiens.

MKNK2 has a predicted functional interaction (classifier score) with MAPK1 (0.95), MKNK1 (0.98).